Aromatic Compound degradation in Borrelia mayonii MN14 1420
Subsystem of EMBL GEMs Borrelia mayonii MN14 1420, a genome-scale metabolic model of Borrelia mayonii MN14 1420. It holds 5 reactions.
The model file names no subsystems; reactions are grouped by the subsystem or pathway that their identifiers have in BiGG, VMH, KEGG or MetaCyc, so a group may be only a fragment of its pathway.

reaction | equation | compartment | EC | gene rule | PMID
BSCT: Benzoylsuccinyl-CoA thiolase | CoA + 4 H+ + O-Succinylbenzoyl-CoA ⇌ Succinyl-CoA + Benzoyl-CoA | cytosol | - | - | -
BZALDH: Benzyl alcohol dehydrogenase | NAD+ + Benzyl alcohol ⇌ H+ + NADH + Benzaldehyde | cytosol | 1.1.1.90 | - | -
BZDH: Benzaldehyde dehydrogenase | H2O + NAD+ + Benzaldehyde → 2 H+ + NADH + Benzoate | cytosol | 1.2.1.29 | - | -
BCOALIG: Benzoate CoA ligase | ATP + CoA + 4 H+ + Benzoate → AMP + Diphosphate + Benzoyl-CoA | cytosol | 6.2.1.25 | - | -
PCMEH3pp: P-cresol methylhydroxylase / 4-hydroxybenzyl alcohol dehydrogenase(membrane bound, enzyme) | Menaquinone 8 [cytosol] + 4-Hydroxy-benzyl alcohol [periplasm] → Menaquinol 8 [cytosol] + 4-Hydroxybenzaldehyde [periplasm] | several | - | - | -